Carbon fixation pathways in prokaryotes - Kosakonia pseudosacchari
KEGG pathway kpse00720
Organism: Kosakonia pseudosacchari (Prokaryotes > Bacteria > Enterobacteria > Kosakonia)
The steps and any description are KEGG's general ones. This genome's genes are matched to them by orthology.
Class: Metabolism > Energy metabolism

[Phosphate acetyltransferase-acetate kinase pathway, acetyl-CoA => acetate (module M00579, complete in this genome)]
1) Acetyl-CoA <=> Acetyl phosphate. Acetyl-CoA + Orthophosphate <=> CoA + Acetyl phosphate (R00230, EC 2.3.1.8). Catalysed by phosphate acetyltransferase: pta (IP581_15655).
2) Acetyl phosphate <=> Acetate. ATP + Acetate <=> ADP + Acetyl phosphate (R00315, EC 2.7.2.1). Catalysed by acetate kinase: ackA (IP581_15650).

[Reductive citrate cycle (Arnon-Buchanan cycle) (module M00173, partly present)]
1) Acetyl-CoA => Pyruvate. 2 Reduced ferredoxin + Acetyl-CoA + CO2 + 2 H+ <=> 2 Oxidized ferredoxin + Pyruvate + CoA (R01196, EC 1.2.7.1). Catalysed by pyruvate-ferredoxin/flavodoxin oxidoreductase: nifJ (IP581_10930), nifJ (IP581_11930). Alternatively: Pyruvate + CoA + Oxidized flavodoxin <=> Acetyl-CoA + CO2 + Reduced flavodoxin (R10866, EC 1.2.8.1). Catalysed by pyruvate-ferredoxin/flavodoxin oxidoreductase: nifJ.
2) Pyruvate => Phosphoenolpyruvate. ATP + Pyruvate + H2O <=> AMP + Phosphoenolpyruvate + Orthophosphate (R00199, EC 2.7.9.2). Catalysed by pyruvate, water dikinase: ppsA (IP581_09990).
3) Phosphoenolpyruvate => Oxaloacetate. Orthophosphate + Oxaloacetate <=> H2O + Phosphoenolpyruvate + CO2 (R00345, EC 4.1.1.31). Catalysed by phosphoenolpyruvate carboxylase: ppc (IP581_00540).
4) Oxaloacetate => (S)-Malate. (S)-Malate + NAD+ <=> Oxaloacetate + NADH + H+ (R00342, EC 1.1.1.37). Catalysed by malate dehydrogenase: mdh (IP581_20765).
5) (S)-Malate <=> Fumarate. (S)-Malate <=> Fumarate + H2O (R01082, EC 4.2.1.2). Catalysed by fumarate hydratase D: fumD (IP581_09900); fumarate hydratase, class I: IP581_10355, IP581_12980; fumarate hydratase, class II: fumC (IP581_10360).
6) Fumarate <=> Succinate. Quinone + Succinate <=> Hydroquinone + Fumarate (R02164, EC 1.3.5.1). Catalysed by succinate dehydrogenase flavoprotein subunit: sdhA (IP581_06710); succinate dehydrogenase iron-sulfur subunit: IP581_06715; succinate dehydrogenase cytochrome b subunit: sdhC (IP581_06700); succinate dehydrogenase membrane anchor subunit: sdhD (IP581_06705); succinate dehydrogenase flavoprotein subunit: frdA (IP581_02055); succinate dehydrogenase iron-sulfur subunit: IP581_02050; succinate dehydrogenase subunit C: frdC (IP581_02045); succinate dehydrogenase subunit D: frdD (IP581_02040). Alternatively: Succinate + NAD+ <=> Fumarate + NADH + H+ (R00402, EC 1.3.1.6). Catalysed by fumarate reductase (NADH): IP581_12970.
7) Succinate => Succinyl-CoA. ATP + Succinate + CoA <=> ADP + Orthophosphate + Succinyl-CoA (R00405, EC 6.2.1.5). Catalysed by succinyl-CoA synthetase alpha subunit: sucD (IP581_06735); succinyl-CoA synthetase beta subunit: sucC (IP581_06730).
8) Succinyl-CoA => 2-Oxoglutarate. Reaction R01197. No gene is listed for this step.
9) 2-Oxoglutarate => Isocitrate. Isocitrate + NADP+ <=> 2-Oxoglutarate + CO2 + NADPH + H+ (R00267, EC 1.1.1.42). Catalysed by isocitrate dehydrogenase: icd (IP581_09170), IP581_09505.
10) Isocitrate => cis-Aconitate. Isocitrate <=> cis-Aconitate + H2O (R01900, EC 4.2.1.3). Catalysed by aconitate hydratase: acnA (IP581_12155); aconitate hydratase 2 / 2-methylisocitrate dehydratase: acnB (IP581_03885).
11) cis-Aconitate => Citrate. Citrate <=> cis-Aconitate + H2O (R01325, EC 4.2.1.3). Catalysed by aconitate hydratase: acnA; aconitate hydratase 2 / 2-methylisocitrate dehydratase: acnB.
12) Citrate => (3S)-Citryl-CoA. Reaction R01322. No gene is listed for this step.
13) (3S)-Citryl-CoA => Oxaloacetate + Acetyl-CoA. Reaction R00354. No gene is listed for this step.

[Further reactions]
* Acetyl-CoA => Malonyl-CoA. ATP + Acetyl-CoA + HCO3- <=> ADP + Orthophosphate + Malonyl-CoA (R00742, EC 6.4.1.2). Catalysed by acetyl-CoA carboxylase, biotin carboxylase subunit: accC (IP581_20875); acetyl-CoA carboxylase carboxyl transferase subunit alpha: accA (IP581_04165); acetyl-CoA carboxylase carboxyl transferase subunit beta: accD (IP581_15775); acetyl-CoA carboxylase biotin carboxyl carrier protein: accB (IP581_20870).
* (R)-Methylmalonyl-CoA <=> Succinyl-CoA (R00833, EC 5.4.99.2). Catalysed by methylmalonyl-CoA mutase: scpA (IP581_05685).
* Acetoacetyl-CoA => Acetyl-CoA. 2 Acetyl-CoA <=> CoA + Acetoacetyl-CoA (R00238, EC 2.3.1.9). Catalysed by acetyl-CoA C-acetyltransferase: IP581_07665, IP581_10450, IP581_18765.
* CO2 => Formate. CO2 + Hydrogen <=> Formate (R12754, EC 1.17.98.5). Catalysed by formate dehydrogenase (hydrogenase) / hydrogen-dependent carbon dioxide reductase: fdhF (IP581_01760), fdhF (IP581_18050).
* 10-Formyltetrahydrofolate => 5,10-Methenyltetrahydrofolate. 5,10-Methenyltetrahydrofolate + H2O <=> 10-Formyltetrahydrofolate + H+ (R01655, EC 3.5.4.9). Catalysed by methylenetetrahydrofolate dehydrogenase (NADP+) / methenyltetrahydrofolate cyclohydrolase: folD (IP581_05610).
* 5,10-Methenyltetrahydrofolate => 5,10-Methylenetetrahydrofolate. 5,10-Methylenetetrahydrofolate + NADP+ <=> 5,10-Methenyltetrahydrofolate + NADPH (R01220, EC 1.5.1.5). Catalysed by methylenetetrahydrofolate dehydrogenase (NADP+) / methenyltetrahydrofolate cyclohydrolase: folD.
* 5,10-Methylenetetrahydrofolate => 5-Methyltetrahydrofolate. 5-Methyltetrahydrofolate + NAD+ <=> 5,10-Methylenetetrahydrofolate + NADH + H+ (R07168, EC 1.5.1.54). Catalysed by methylenetetrahydrofolate reductase (NADH): metF (IP581_00520).
* Acetate => Acetyl-CoA. ATP + Acetate + CoA <=> AMP + Diphosphate + Acetyl-CoA (R00235, EC 6.2.1.1). Catalysed by acetyl-CoA synthetase: acs (IP581_01725).

[Modules complete in this genome]
* Phosphate acetyltransferase-acetate kinase pathway, acetyl-CoA => acetate (M00579)
